AGORA2 Eubacterium ramulus ERR1022349: Transport, extracellular
Organism: Eubacterium ramulus ERR1022349
115 reactions and 72 genes.

- meso-2,6-Diaminoheptanedioate [extracellular space] + H+ [extracellular space] <=> meso-2,6-Diaminoheptanedioate [cytosol] + H+ [cytosol]. meso-2,6-Diaminoheptanedioate transport via proton symport, reversible, no gene assigned.
- Acetoacetate [extracellular space] + H+ [extracellular space] <=> Acetoacetate [cytosol] + H+ [cytosol]. Acetoacetate Transport via Proton Symport, encoded by ERR1022349.contigs.RAST.CDS.254. MetaNetX MNXR95207.
- N-acetyl-D-glucosamine [extracellular space] + Phosphoenolpyruvate [cytosol] => N-acetyl-D-glucosamine 6-phosphate(2-) [cytosol] + Pyruvate [cytosol]. N-Acetyl-D-glucosamine transport via PEP:Pyr PTS (EC 2.7.1.69), encoded by ERR1022349.contigs.RAST.CDS.1269 and unknown genes and (ERR1022349.contigs.RAST.CDS.428 or ERR1022349.contigs.RAST.CDS.2058). MetaNetX MNXR81468.
- Acetate [extracellular space] <=> Acetate [cytosol]. acetate transporter, no gene assigned.
- Adenosylcobalamin [extracellular space] + ATP [cytosol] + H2O [cytosol] => Adenosylcobalamin [cytosol] + ADP [cytosol] + H+ [cytosol] + phosphate [cytosol]. Adenosylcobalamin transport via ABC system, encoded by ERR1022349.contigs.RAST.CDS.141 and ERR1022349.contigs.RAST.CDS.142 and ERR1022349.contigs.RAST.CDS.140. MetaNetX MNXR79875.
- L-alanyl-L-aspartate [extracellular space] + ATP [cytosol] + H2O [cytosol] => ADP [cytosol] + L-alanyl-L-aspartate [cytosol] + H+ [cytosol] + phosphate [cytosol]. L-alanyl-L-aspartate transport via ABC system, encoded by ERR1022349.contigs.RAST.CDS.790 or (ERR1022349.contigs.RAST.CDS.788 or ERR1022349.contigs.RAST.CDS.2074) or (ERR1022349.contigs.RAST.CDS.2072 or ERR1022349.contigs.RAST.CDS.789) or (ERR1022349.contigs.RAST.CDS.2071 or ERR1022349.contigs.RAST.CDS.791). MetaNetX MNXR66728.
- L-alanyl-L-glutamine [extracellular space] + ATP [cytosol] + H2O [cytosol] => ADP [cytosol] + L-alanyl-L-glutamine [cytosol] + H+ [cytosol] + phosphate [cytosol]. L-alanyl-L-glutamine transport via ABC system, encoded by ERR1022349.contigs.RAST.CDS.790 or (ERR1022349.contigs.RAST.CDS.2074 or ERR1022349.contigs.RAST.CDS.788) or (ERR1022349.contigs.RAST.CDS.2072 or ERR1022349.contigs.RAST.CDS.789) or (ERR1022349.contigs.RAST.CDS.2071 or ERR1022349.contigs.RAST.CDS.791). MetaNetX MNXR66733.
- L-alanyl-L-glutamate [extracellular space] + ATP [cytosol] + H2O [cytosol] => ADP [cytosol] + L-alanyl-L-glutamate [cytosol] + H+ [cytosol] + phosphate [cytosol]. L-alanyl-L-glutamate transport via ABC system, encoded by ERR1022349.contigs.RAST.CDS.790 or (ERR1022349.contigs.RAST.CDS.2074 or ERR1022349.contigs.RAST.CDS.788) or (ERR1022349.contigs.RAST.CDS.789 or ERR1022349.contigs.RAST.CDS.2072) or (ERR1022349.contigs.RAST.CDS.791 or ERR1022349.contigs.RAST.CDS.2071). MetaNetX MNXR27782.
- L-alanylglycine [extracellular space] + ATP [cytosol] + H2O [cytosol] => ADP [cytosol] + L-alanylglycine [cytosol] + H+ [cytosol] + phosphate [cytosol]. L-alanylglycine transport via ABC system, encoded by ERR1022349.contigs.RAST.CDS.790 or (ERR1022349.contigs.RAST.CDS.788 or ERR1022349.contigs.RAST.CDS.2074) or (ERR1022349.contigs.RAST.CDS.789 or ERR1022349.contigs.RAST.CDS.2072) or (ERR1022349.contigs.RAST.CDS.2071 or ERR1022349.contigs.RAST.CDS.791). MetaNetX MNXR66734.
- L-alanyl-L-histidine [extracellular space] + ATP [cytosol] + H2O [cytosol] => ADP [cytosol] + L-alanyl-L-histidine [cytosol] + H+ [cytosol] + phosphate [cytosol]. L-alanyl-L-histidine transport via ABC system, encoded by ERR1022349.contigs.RAST.CDS.790 or (ERR1022349.contigs.RAST.CDS.788 or ERR1022349.contigs.RAST.CDS.2074) or (ERR1022349.contigs.RAST.CDS.789 or ERR1022349.contigs.RAST.CDS.2072) or (ERR1022349.contigs.RAST.CDS.2071 or ERR1022349.contigs.RAST.CDS.791). MetaNetX MNXR66735.
- L-alanyl-L-leucine [extracellular space] + ATP [cytosol] + H2O [cytosol] => ADP [cytosol] + L-alanyl-L-leucine [cytosol] + H+ [cytosol] + phosphate [cytosol]. L-alanyl-L-leucine transport via ABC system, encoded by ERR1022349.contigs.RAST.CDS.790 or (ERR1022349.contigs.RAST.CDS.788 or ERR1022349.contigs.RAST.CDS.2074) or (ERR1022349.contigs.RAST.CDS.789 or ERR1022349.contigs.RAST.CDS.2072) or (ERR1022349.contigs.RAST.CDS.2071 or ERR1022349.contigs.RAST.CDS.791). MetaNetX MNXR66736.
- L-alanyl-L-threonine [extracellular space] + ATP [cytosol] + H2O [cytosol] => ADP [cytosol] + L-alanyl-L-threonine [cytosol] + H+ [cytosol] + phosphate [cytosol]. L-alanyl-L-threonine transport via ABC system, encoded by ERR1022349.contigs.RAST.CDS.790 or (ERR1022349.contigs.RAST.CDS.2074 or ERR1022349.contigs.RAST.CDS.788) or (ERR1022349.contigs.RAST.CDS.789 or ERR1022349.contigs.RAST.CDS.2072) or (ERR1022349.contigs.RAST.CDS.2071 or ERR1022349.contigs.RAST.CDS.791). MetaNetX MNXR79909.
- L-alanine [extracellular space] + H+ [extracellular space] <=> L-alanine [cytosol] + H+ [cytosol]. L-Alanine Reversible Transport via Proton Symport, encoded by ERR1022349.contigs.RAST.CDS.297. MetaNetX MNXR95704.
- Arbutin [extracellular space] + Phosphoenolpyruvate [cytosol] => Arbutin 6-phosphate [cytosol] + Pyruvate [cytosol]. arbutin transport via PEP:Pyr PTS, encoded by (ERR1022349.contigs.RAST.CDS.2058 or ERR1022349.contigs.RAST.CDS.428) and unknown genes and ERR1022349.contigs.RAST.CDS.1269. MetaNetX MNXR27756.
- L-arabinose [extracellular space] + ATP [cytosol] + H2O [cytosol] => ADP [cytosol] + L-arabinose [cytosol] + H+ [cytosol] + phosphate [cytosol]. L-arabinose transport via ABC system (EC 3.6.3.17), encoded by ((ERR1022349.contigs.RAST.CDS.351 or ERR1022349.contigs.RAST.CDS.1368) and ERR1022349.contigs.RAST.CDS.353 and (ERR1022349.contigs.RAST.CDS.352 or ERR1022349.contigs.RAST.CDS.1367)) or ERR1022349.contigs.RAST.CDS.2212. MetaNetX MNXR774.
- ATP [cytosol] + Biotin [extracellular space] + H2O [cytosol] => ADP [cytosol] + Biotin [cytosol] + H+ [cytosol] + phosphate [cytosol]. Biotin transport via ABC system, encoded by ERR1022349.contigs.RAST.CDS.3164. MetaNetX MNXR27598.
- ATP [cytosol] + butanesulfonate [extracellular space] + H2O [cytosol] => ADP [cytosol] + butanesulfonate [cytosol] + H+ [cytosol] + phosphate [cytosol]. butanesulfonate transport via ABC system, encoded by ERR1022349.contigs.RAST.CDS.1376 and ERR1022349.contigs.RAST.CDS.1377 and unknown gene. MetaNetX MNXR55116.
- Butyrate [extracellular space] + H+ [extracellular space] <=> Butyrate [cytosol] + H+ [cytosol]. Butyrate Transport via Proton Symport, Reversible, encoded by ERR1022349.contigs.RAST.CDS.254. MetaNetX MNXR96353.
- calcium(2+) [extracellular space] + H+ [cytosol] => calcium(2+) [cytosol] + H+ [extracellular space]. Calcium transport via proton antiport, irreversible, no gene assigned. MetaNetX MNXR1036.
- ATP [cytosol] + Cob(I)alamin [extracellular space] + H2O [cytosol] => ADP [cytosol] + Cob(I)alamin [cytosol] + H+ [cytosol] + phosphate [cytosol]. Cob(1)alamin transport via ABC system (EC 3.6.3.33), encoded by ERR1022349.contigs.RAST.CDS.140 and ERR1022349.contigs.RAST.CDS.142 and unknown gene and ERR1022349.contigs.RAST.CDS.141. MetaNetX MNXR81871.
- ATP [cytosol] + Cob(II)alamin [extracellular space] + H2O [cytosol] => ADP [cytosol] + Cob(II)alamin [cytosol] + H+ [cytosol] + phosphate [cytosol]. Cob(II)alamin transport via ABC system, encoded by ERR1022349.contigs.RAST.CDS.141 and ERR1022349.contigs.RAST.CDS.140 and ERR1022349.contigs.RAST.CDS.142. MetaNetX MNXR79901.
- ATP [cytosol] + Cadmium [cytosol] + H2O [cytosol] => ADP [cytosol] + Cadmium [extracellular space] + H+ [cytosol] + phosphate [cytosol]. cadmium transport out via ABC system (EC 3.6.3.3, 3.6.3.46), encoded by ERR1022349.contigs.RAST.CDS.2019 or ERR1022349.contigs.RAST.CDS.2386 or ERR1022349.contigs.RAST.CDS.2271 or ERR1022349.contigs.RAST.CDS.1427. MetaNetX MNXR19981.
- ATP [cytosol] + L-cysteinylglycine [extracellular space] + H2O [cytosol] => ADP [cytosol] + L-cysteinylglycine [cytosol] + H+ [cytosol] + phosphate [cytosol]. L-cysteinylglycine transport via ABC system, encoded by ERR1022349.contigs.RAST.CDS.790 or (ERR1022349.contigs.RAST.CDS.788 or ERR1022349.contigs.RAST.CDS.2074) or (ERR1022349.contigs.RAST.CDS.2072 or ERR1022349.contigs.RAST.CDS.789) or (ERR1022349.contigs.RAST.CDS.791 or ERR1022349.contigs.RAST.CDS.2071). MetaNetX MNXR1130.
- CO2 [extracellular space] <=> CO2 [cytosol]. CO2 Transporter via Diffusion, no gene assigned. MetaNetX MNXR96810.
- Co2+ [cytosol] <=> Co2+ [extracellular space]. cobalt transport in/out via permease (no H+), encoded by ERR1022349.contigs.RAST.CDS.2361 or ERR1022349.contigs.RAST.CDS.1306. MetaNetX MNXR82021.
- cytosine [extracellular space] + H+ [extracellular space] => cytosine [cytosol] + H+ [cytosol]. cytosine transport in via proton symport, encoded by unknown gene and ERR1022349.contigs.RAST.CDS.2465.
- D-alanine [extracellular space] + H+ [extracellular space] <=> D-alanine [cytosol] + H+ [cytosol]. D-Alanine Transport via Proton Symport, encoded by ERR1022349.contigs.RAST.CDS.297. MetaNetX MNXR97135.
- ATP [cytosol] + Dextrin [extracellular space] + H2O [cytosol] => ADP [cytosol] + Dextrin [cytosol] + H+ [cytosol] + phosphate [cytosol]. Dextrin uptake via ABC transporter, no gene assigned.
- ATP [cytosol] + 2-deoxy-D-ribose [extracellular space] + H2O [cytosol] => ADP [cytosol] + 2-deoxy-D-ribose [cytosol] + H+ [cytosol] + phosphate [cytosol]. Deoxyribose transport via ABC system, encoded by ERR1022349.contigs.RAST.CDS.2827 and unknown genes. MetaNetX MNXR53371.
- ATP [cytosol] + ethanesulfonate [extracellular space] + H2O [cytosol] => ADP [cytosol] + ethanesulfonate [cytosol] + H+ [cytosol] + phosphate [cytosol]. ethanesulfonate transport via ABC system, encoded by ERR1022349.contigs.RAST.CDS.1377 and unknown gene and ERR1022349.contigs.RAST.CDS.1376. MetaNetX MNXR68817.
- ATP [cytosol] + Fe2+ [extracellular space] + H2O [cytosol] => ADP [cytosol] + Fe2+ [cytosol] + H+ [cytosol] + phosphate [cytosol]. iron (II) transport via ABC system, encoded by ERR1022349.contigs.RAST.CDS.185 or ERR1022349.contigs.RAST.CDS.3050. MetaNetX MNXR2211.
- ATP [cytosol] + Fe3+ [extracellular space] + H2O [cytosol] => ADP [cytosol] + Fe3+ [cytosol] + H+ [cytosol] + phosphate [cytosol]. iron (III) transport via ABC system (EC 3.6.3.30), no gene assigned. MetaNetX MNXR2227.
- Folate [extracellular space] + H+ [extracellular space] <=> Folate [cytosol] + H+ [cytosol]. Folate Transport via Proton Symport, no gene assigned. MetaNetX MNXR99612.
- Formate [extracellular space] + H+ [extracellular space] <=> Formate [cytosol] + H+ [cytosol]. formate transport in via proton symport, encoded by ERR1022349.contigs.RAST.CDS.798. MetaNetX MNXR2278.
- D-Fructose [extracellular space] + Phosphoenolpyruvate [cytosol] => D-Fructose 1-phosphate [cytosol] + Pyruvate [cytosol]. D-fructose transport via PEP:Pyr PTS, encoded by (ERR1022349.contigs.RAST.CDS.428 or ERR1022349.contigs.RAST.CDS.2058) and ERR1022349.contigs.RAST.CDS.2060 and ERR1022349.contigs.RAST.CDS.2060 and ERR1022349.contigs.RAST.CDS.2060 and ERR1022349.contigs.RAST.CDS.1269. MetaNetX MNXR82881.
- galactitol [extracellular space] + Phosphoenolpyruvate [cytosol] => Galactitol 1-phosphate [cytosol] + Pyruvate [cytosol]. Galactitol transport via PEP:Pyr PTS, encoded by unknown genes and ERR1022349.contigs.RAST.CDS.1269 and unknown gene and (ERR1022349.contigs.RAST.CDS.428 or ERR1022349.contigs.RAST.CDS.2058). MetaNetX MNXR2532.
- ATP [cytosol] + D-Galactose [extracellular space] + H2O [cytosol] => ADP [cytosol] + D-Galactose [cytosol] + H+ [cytosol] + phosphate [cytosol]. D-galactose transport via ABC system (EC 3.6.3.17), no gene assigned. MetaNetX MNXR50923.
- D-Glucosamine [extracellular space] + Phosphoenolpyruvate [cytosol] => D-Glucosamine 6-phosphate [cytosol] + Pyruvate [cytosol]. D-glucosamine transport via PEP:Pyr PTS, encoded by ERR1022349.contigs.RAST.CDS.1269 and (ERR1022349.contigs.RAST.CDS.2058 or ERR1022349.contigs.RAST.CDS.428). MetaNetX MNXR2545.
- ATP [cytosol] + D-glucose [extracellular space] + H2O [cytosol] => ADP [cytosol] + D-glucose [cytosol] + H+ [cytosol] + phosphate [cytosol]. D-glucose transport via ABC system (EC 3.6.3.17), encoded by ((ERR1022349.contigs.RAST.CDS.352 or ERR1022349.contigs.RAST.CDS.1367) and ERR1022349.contigs.RAST.CDS.353 and (ERR1022349.contigs.RAST.CDS.351 or ERR1022349.contigs.RAST.CDS.1368)) or ERR1022349.contigs.RAST.CDS.2212. MetaNetX MNXR93922.
- D-glucose [extracellular space] + Phosphoenolpyruvate [cytosol] => D-Glucose 6-phosphate [cytosol] + Pyruvate [cytosol]. D-glucose transport via PEP:Pyr PTS, encoded by (ERR1022349.contigs.RAST.CDS.427 and ERR1022349.contigs.RAST.CDS.427 and ERR1022349.contigs.RAST.CDS.427) or ((ERR1022349.contigs.RAST.CDS.428 or ERR1022349.contigs.RAST.CDS.2058) and ERR1022349.contigs.RAST.CDS.427 and ERR1022349.contigs.RAST.CDS.427 and ERR1022349.contigs.RAST.CDS.1269 and ERR1022349.contigs.RAST.CDS.427). MetaNetX MNXR93928.
- L-glutamate [extracellular space] + H+ [extracellular space] <=> L-glutamate [cytosol] + H+ [cytosol]. L-glutamate transport via proton symport, reversible, encoded by ERR1022349.contigs.RAST.CDS.68. MetaNetX MNXR31615.
- ATP [cytosol] + Glycyl-L-asparagine [extracellular space] + H2O [cytosol] => ADP [cytosol] + Glycyl-L-asparagine [cytosol] + H+ [cytosol] + phosphate [cytosol]. Glycyl-L-asparagine transport via ABC system, encoded by ERR1022349.contigs.RAST.CDS.790 or (ERR1022349.contigs.RAST.CDS.788 or ERR1022349.contigs.RAST.CDS.2074) or (ERR1022349.contigs.RAST.CDS.789 or ERR1022349.contigs.RAST.CDS.2072) or (ERR1022349.contigs.RAST.CDS.2071 or ERR1022349.contigs.RAST.CDS.791). MetaNetX MNXR66738.
- ATP [cytosol] + Glycyl-L-aspartate [extracellular space] + H2O [cytosol] => ADP [cytosol] + Glycyl-L-aspartate [cytosol] + H+ [cytosol] + phosphate [cytosol]. Glycyl-L-aspartate transport via ABC system, encoded by ERR1022349.contigs.RAST.CDS.790 or (ERR1022349.contigs.RAST.CDS.2074 or ERR1022349.contigs.RAST.CDS.788) or (ERR1022349.contigs.RAST.CDS.789 or ERR1022349.contigs.RAST.CDS.2072) or (ERR1022349.contigs.RAST.CDS.2071 or ERR1022349.contigs.RAST.CDS.791). MetaNetX MNXR66732.
- ATP [cytosol] + glycine betaine [extracellular space] + H2O [cytosol] => ADP [cytosol] + glycine betaine [cytosol] + H+ [cytosol] + phosphate [cytosol]. Glycine betaine transport via ABC system, encoded by ERR1022349.contigs.RAST.CDS.1780 or (ERR1022349.contigs.RAST.CDS.1781 or ERR1022349.contigs.RAST.CDS.1779). MetaNetX MNXR2744.
- ATP [cytosol] + Gly-Cys [extracellular space] + H2O [cytosol] => ADP [cytosol] + Gly-Cys [cytosol] + H+ [cytosol] + phosphate [cytosol]. Gly-Cys ABC transporter, encoded by ERR1022349.contigs.RAST.CDS.790 or (ERR1022349.contigs.RAST.CDS.2074 or ERR1022349.contigs.RAST.CDS.788) or (ERR1022349.contigs.RAST.CDS.2072 or ERR1022349.contigs.RAST.CDS.789) or (ERR1022349.contigs.RAST.CDS.2071 or ERR1022349.contigs.RAST.CDS.791). MetaNetX MNXR29608.
- ATP [cytosol] + Glycyl-L-glutamine [extracellular space] + H2O [cytosol] => ADP [cytosol] + Glycyl-L-glutamine [cytosol] + H+ [cytosol] + phosphate [cytosol]. Glycyl-L-glutamine transport via ABC system, encoded by ERR1022349.contigs.RAST.CDS.790 or (ERR1022349.contigs.RAST.CDS.788 or ERR1022349.contigs.RAST.CDS.2074) or (ERR1022349.contigs.RAST.CDS.2072 or ERR1022349.contigs.RAST.CDS.789) or (ERR1022349.contigs.RAST.CDS.2071 or ERR1022349.contigs.RAST.CDS.791). MetaNetX MNXR66739.
- ATP [cytosol] + Glycyl-L-glutamate [extracellular space] + H2O [cytosol] => ADP [cytosol] + Glycyl-L-glutamate [cytosol] + H+ [cytosol] + phosphate [cytosol]. Glycyl-L-glutamate transport via ABC system, encoded by ERR1022349.contigs.RAST.CDS.790 or (ERR1022349.contigs.RAST.CDS.788 or ERR1022349.contigs.RAST.CDS.2074) or (ERR1022349.contigs.RAST.CDS.2072 or ERR1022349.contigs.RAST.CDS.789) or (ERR1022349.contigs.RAST.CDS.2071 or ERR1022349.contigs.RAST.CDS.791). MetaNetX MNXR66729.
- Glycylleucine [extracellular space] + H+ [extracellular space] => Glycylleucine [cytosol] + H+ [cytosol]. Transport of Glycylleucine by the Apical Pept1 Amino Acid Transporters, encoded by ERR1022349.contigs.RAST.CDS.790 or (ERR1022349.contigs.RAST.CDS.2074 or ERR1022349.contigs.RAST.CDS.788) or (ERR1022349.contigs.RAST.CDS.2072 or ERR1022349.contigs.RAST.CDS.789) or (ERR1022349.contigs.RAST.CDS.2071 or ERR1022349.contigs.RAST.CDS.791). MetaNetX MNXR100350.
- ATP [cytosol] + Glycyl-L-methionine [extracellular space] + H2O [cytosol] => ADP [cytosol] + Glycyl-L-methionine [cytosol] + H+ [cytosol] + phosphate [cytosol]. Glycyl-L-methionine transport via ABC system, encoded by ERR1022349.contigs.RAST.CDS.790 or (ERR1022349.contigs.RAST.CDS.788 or ERR1022349.contigs.RAST.CDS.2074) or (ERR1022349.contigs.RAST.CDS.2072 or ERR1022349.contigs.RAST.CDS.789) or (ERR1022349.contigs.RAST.CDS.791 or ERR1022349.contigs.RAST.CDS.2071). MetaNetX MNXR66730.
- ATP [cytosol] + Glycylphenylalanine [extracellular space] + H2O [cytosol] => ADP [cytosol] + Glycylphenylalanine [cytosol] + H+ [cytosol] + phosphate [cytosol]. Glycyl-L-phenylalanine transport via ABC system, encoded by ERR1022349.contigs.RAST.CDS.790 or (ERR1022349.contigs.RAST.CDS.2074 or ERR1022349.contigs.RAST.CDS.788) or (ERR1022349.contigs.RAST.CDS.789 or ERR1022349.contigs.RAST.CDS.2072) or (ERR1022349.contigs.RAST.CDS.2071 or ERR1022349.contigs.RAST.CDS.791). MetaNetX MNXR29610.
- ATP [cytosol] + Glycylproline [extracellular space] + H2O [cytosol] => ADP [cytosol] + Glycylproline [cytosol] + H+ [cytosol] + phosphate [cytosol]. Glycyl-L-proline transport via ABC system, encoded by ERR1022349.contigs.RAST.CDS.790 or (ERR1022349.contigs.RAST.CDS.788 or ERR1022349.contigs.RAST.CDS.2074) or (ERR1022349.contigs.RAST.CDS.789 or ERR1022349.contigs.RAST.CDS.2072) or (ERR1022349.contigs.RAST.CDS.2071 or ERR1022349.contigs.RAST.CDS.791). MetaNetX MNXR27780.
- ATP [cytosol] + Glycyl-L-tyrosine [extracellular space] + H2O [cytosol] => ADP [cytosol] + Glycyl-L-tyrosine [cytosol] + H+ [cytosol] + phosphate [cytosol]. Glycyl-L-tyrosine transport via ABC system, encoded by ERR1022349.contigs.RAST.CDS.790 or (ERR1022349.contigs.RAST.CDS.788 or ERR1022349.contigs.RAST.CDS.2074) or (ERR1022349.contigs.RAST.CDS.789 or ERR1022349.contigs.RAST.CDS.2072) or (ERR1022349.contigs.RAST.CDS.2071 or ERR1022349.contigs.RAST.CDS.791). MetaNetX MNXR29611.
- H2O [extracellular space] <=> H2O [cytosol]. H2O Transport via Diffusion, no gene assigned. MetaNetX MNXR98641.
- Hydrogen [cytosol] <=> Hydrogen [extracellular space]. hydrogen transport, no gene assigned. MetaNetX MNXR69200.
- ATP [cytosol] + H2O [cytosol] + Protoheme [extracellular space] => ADP [cytosol] + H+ [cytosol] + Protoheme [cytosol] + phosphate [cytosol]. Heme transport via ABC system (EC 3.6.3.41), no gene assigned. MetaNetX MNXR76153.
- ATP [cytosol] + H2O [cytosol] + hexanesulfonate [extracellular space] => ADP [cytosol] + H+ [cytosol] + hexanesulfonate [cytosol] + phosphate [cytosol]. hexanesulfonate transport via ABC system, encoded by unknown gene and ERR1022349.contigs.RAST.CDS.1377 and ERR1022349.contigs.RAST.CDS.1376. MetaNetX MNXR79916.
- ATP [cytosol] + H2O [cytosol] + Hg2+ [cytosol] => ADP [cytosol] + H+ [cytosol] + Hg2+ [extracellular space] + phosphate [cytosol]. Mercury (Hg+2) ABC transporter, encoded by ERR1022349.contigs.RAST.CDS.2386 or ERR1022349.contigs.RAST.CDS.2019 or ERR1022349.contigs.RAST.CDS.1427 or ERR1022349.contigs.RAST.CDS.2271. MetaNetX MNXR2956.
- Hypoxanthine [extracellular space] <=> Hypoxanthine [cytosol]. Hypoxanthine Transport, encoded by ERR1022349.contigs.RAST.CDS.404. MetaNetX MNXR100749.
- ATP [cytosol] + H2O [cytosol] + L-isoleucine [extracellular space] => ADP [cytosol] + H+ [cytosol] + L-isoleucine [cytosol] + phosphate [cytosol]. L-isoleucine transport via ABC system, encoded by ERR1022349.contigs.RAST.CDS.2545 or ERR1022349.contigs.RAST.CDS.2547 or ERR1022349.contigs.RAST.CDS.2544 or ERR1022349.contigs.RAST.CDS.2546. MetaNetX MNXR3094.
- ATP [cytosol] + H2O [cytosol] + Isethionic acid [extracellular space] => ADP [cytosol] + H+ [cytosol] + Isethionic acid [cytosol] + phosphate [cytosol]. isethionate transport via ABC system, encoded by ERR1022349.contigs.RAST.CDS.1377 and unknown gene and ERR1022349.contigs.RAST.CDS.1376. MetaNetX MNXR3136.
- L-cysteate(1-) [extracellular space] + ATP [cytosol] + H2O [cytosol] => L-cysteate(1-) [cytosol] + ADP [cytosol] + H+ [cytosol] + phosphate [cytosol]. L-cysteate transport via ABC system, encoded by ERR1022349.contigs.RAST.CDS.1376 and unknown gene and ERR1022349.contigs.RAST.CDS.1377. MetaNetX MNXR27800.
- ATP [cytosol] + H2O [cytosol] + L-leucine [extracellular space] => ADP [cytosol] + H+ [cytosol] + L-leucine [cytosol] + phosphate [cytosol]. L-leucine transport via ABC system, encoded by ERR1022349.contigs.RAST.CDS.2545 or ERR1022349.contigs.RAST.CDS.2547 or ERR1022349.contigs.RAST.CDS.2544 or ERR1022349.contigs.RAST.CDS.2546. MetaNetX MNXR3222.
- H+ [extracellular space] + L-lysine [cytosol] <=> H+ [cytosol] + L-lysine [extracellular space]. L-lysine transport out via proton antiport reversible, encoded by ERR1022349.contigs.RAST.CDS.1433. MetaNetX MNXR3355.
- H+ [extracellular space] + L-lactate [extracellular space] <=> H+ [cytosol] + L-lactate [cytosol]. L-Lactate Reversible Transport via Proton Symport, no gene assigned. MetaNetX MNXR101277.
- ATP [cytosol] + H2O [cytosol] + Maltose [extracellular space] => ADP [cytosol] + H+ [cytosol] + Maltose [cytosol] + phosphate [cytosol]. maltose transport via ABC system (EC 3.6.3.19), encoded by (ERR1022349.contigs.RAST.CDS.353 and (ERR1022349.contigs.RAST.CDS.1367 or ERR1022349.contigs.RAST.CDS.352) and (ERR1022349.contigs.RAST.CDS.1368 or ERR1022349.contigs.RAST.CDS.351)) or ERR1022349.contigs.RAST.CDS.2212. MetaNetX MNXR3403.
- Maltose [extracellular space] + Phosphoenolpyruvate [cytosol] => Maltose 6-phosphate [cytosol] + Pyruvate [cytosol]. maltose transport via PEP:Pyr PTS, encoded by unknown genes and ERR1022349.contigs.RAST.CDS.1269 and (ERR1022349.contigs.RAST.CDS.428 or ERR1022349.contigs.RAST.CDS.2058). MetaNetX MNXR3404.
- D-Mannose [extracellular space] + Phosphoenolpyruvate [cytosol] => D-Mannose 6-phosphate [cytosol] + Pyruvate [cytosol]. D-mannose transport via PEP:Pyr PTS, encoded by unknown genes and (ERR1022349.contigs.RAST.CDS.2058 or ERR1022349.contigs.RAST.CDS.428) and ERR1022349.contigs.RAST.CDS.1269. MetaNetX MNXR3429.
- ATP [cytosol] + H2O [cytosol] + L-methionyl-L-alanine [extracellular space] => ADP [cytosol] + H+ [cytosol] + L-methionyl-L-alanine [cytosol] + phosphate [cytosol]. L-methionyl-L-alanine transport via ABC system, encoded by ERR1022349.contigs.RAST.CDS.790 or (ERR1022349.contigs.RAST.CDS.2074 or ERR1022349.contigs.RAST.CDS.788) or (ERR1022349.contigs.RAST.CDS.2072 or ERR1022349.contigs.RAST.CDS.789) or (ERR1022349.contigs.RAST.CDS.2071 or ERR1022349.contigs.RAST.CDS.791). MetaNetX MNXR79907.
- Menaquinone 7 [extracellular space] => Menaquinone 7 [cytosol]. Menaquinone secretion (menaquinone 7), no gene assigned. MetaNetX MNXR80882.
- D-Mannitol [extracellular space] + Phosphoenolpyruvate [cytosol] => D-Mannitol 1-phosphate [cytosol] + Pyruvate [cytosol]. mannitol transport via PEP:Pyr PTS, encoded by ERR1022349.contigs.RAST.CDS.786 and ERR1022349.contigs.RAST.CDS.1269 and (ERR1022349.contigs.RAST.CDS.428 or ERR1022349.contigs.RAST.CDS.2058) and ERR1022349.contigs.RAST.CDS.786 and unknown gene. MetaNetX MNXR38088.
- H+ [extracellular space] + Mn2+ [extracellular space] => H+ [cytosol] + Mn2+ [cytosol]. manganese transport in via proton symport, no gene assigned. MetaNetX MNXR69476.
- ATP [cytosol] + H2O [cytosol] + Molybdate [extracellular space] => ADP [cytosol] + H+ [cytosol] + Molybdate [cytosol] + phosphate [cytosol]. molybdate transport via ABC system (EC 3.6.3.29), encoded by ERR1022349.contigs.RAST.CDS.678. MetaNetX MNXR3623.
- ATP [cytosol] + H2O [cytosol] + 3-(n-Morpholino)Propanesulfonic Acid [extracellular space] => ADP [cytosol] + H+ [cytosol] + 3-(n-Morpholino)Propanesulfonic Acid [cytosol] + phosphate [cytosol]. MOPS transport via ABC system, encoded by ERR1022349.contigs.RAST.CDS.1376 and ERR1022349.contigs.RAST.CDS.1377 and unknown gene. MetaNetX MNXR79918.
- ATP [cytosol] + H2O [cytosol] + methanesulfonate [extracellular space] => ADP [cytosol] + H+ [cytosol] + methanesulfonate [cytosol] + phosphate [cytosol]. methanesulfonate transport via ABC system (periplasm), encoded by ERR1022349.contigs.RAST.CDS.1377 and unknown gene and ERR1022349.contigs.RAST.CDS.1376. MetaNetX MNXR3635.
- H+ [extracellular space] + Sodium [cytosol] <=> H+ [cytosol] + Sodium [extracellular space]. Sodium Proton Antiporter (H:Na Is 1:1), encoded by ERR1022349.contigs.RAST.CDS.2961 or (unknown gene and ERR1022349.contigs.RAST.CDS.2961). MetaNetX MNXR101803.
- Ammonium [extracellular space] <=> Ammonium [cytosol]. Transport of Ammonium ion (EC 3.2.1.18), no gene assigned. MetaNetX MNXR82602.
- O2 [extracellular space] => O2 [cytosol]. O2 transport in via diffusion, no gene assigned.
- H+ [extracellular space] + octadecanoate (n-C18:0) [extracellular space] => H+ [cytosol] + octadecanoate (n-C18:0) [cytosol]. Octadecanoate transport via proton symport, no gene assigned. MetaNetX MNXR3943.
- ATP [cytosol] + H2O [cytosol] + Lead [cytosol] => ADP [cytosol] + H+ [cytosol] + Lead [extracellular space] + phosphate [cytosol]. Lead (Pb+2) ABC transporter, encoded by ERR1022349.contigs.RAST.CDS.1427 or ERR1022349.contigs.RAST.CDS.2271 or ERR1022349.contigs.RAST.CDS.2019 or ERR1022349.contigs.RAST.CDS.2386. MetaNetX MNXR94339.
- H+ [extracellular space] + L-phenylalanine [extracellular space] <=> H+ [cytosol] + L-phenylalanine [cytosol]. L-phenylalanine reversible transport via proton symport, no gene assigned. MetaNetX MNXR29122.
- ATP [cytosol] + H2O [cytosol] + phosphate [extracellular space] => ADP [cytosol] + H+ [cytosol] + 2 phosphate [cytosol]. phosphate transport via ABC system (EC 3.6.3.27), encoded by ERR1022349.contigs.RAST.CDS.1492 and ERR1022349.contigs.RAST.CDS.1491 and ERR1022349.contigs.RAST.CDS.1493 and ERR1022349.contigs.RAST.CDS.1494. MetaNetX MNXR4293.
- 3 Sodium [extracellular space] + phosphate [extracellular space] => 3 Sodium [cytosol] + phosphate [cytosol]. PIt7ir, encoded by ERR1022349.contigs.RAST.CDS.1487 or ERR1022349.contigs.RAST.CDS.1.
- Sodium [extracellular space] + (R)-Pantothenate [extracellular space] => Sodium [cytosol] + (R)-Pantothenate [cytosol]. Pantothenate sodium symporter, encoded by ERR1022349.contigs.RAST.CDS.1570. MetaNetX MNXR103054.
- ATP [cytosol] + H2O [cytosol] + L-proline [extracellular space] => ADP [cytosol] + H+ [cytosol] + phosphate [cytosol] + L-proline [cytosol]. L-proline transport via ABC system, encoded by ERR1022349.contigs.RAST.CDS.1780 or (ERR1022349.contigs.RAST.CDS.1779 or ERR1022349.contigs.RAST.CDS.1781). MetaNetX MNXR4453.
- Sodium [extracellular space] + L-proline [extracellular space] <=> Sodium [cytosol] + L-proline [cytosol]. proline transporter, encoded by ERR1022349.contigs.RAST.CDS.586. MetaNetX MNXR4455.
- ATP [cytosol] + H2O [cytosol] + Putrescine [extracellular space] => ADP [cytosol] + H+ [cytosol] + phosphate [cytosol] + Putrescine [cytosol]. Putrescine-ABC transport (EC 3.6.3.31), encoded by unknown gene and ERR1022349.contigs.RAST.CDS.1227 and unknown gene and ERR1022349.contigs.RAST.CDS.1225 and ERR1022349.contigs.RAST.CDS.1226 and ERR1022349.contigs.RAST.CDS.1224 and unknown gene. MetaNetX MNXR29076.
- H+ [extracellular space] + Riboflavin [extracellular space] <=> H+ [cytosol] + Riboflavin [cytosol]. riboflavin transport in via proton symport reversible, encoded by ERR1022349.contigs.RAST.CDS.2980. MetaNetX MNXR4624.
- Phosphoenolpyruvate [cytosol] + Salicin [extracellular space] => Pyruvate [cytosol] + Salicin 6-phosphate [cytosol]. salicin transport via PEP:Pyr PTS, encoded by ERR1022349.contigs.RAST.CDS.1269 and unknown genes and (ERR1022349.contigs.RAST.CDS.428 or ERR1022349.contigs.RAST.CDS.2058). MetaNetX MNXR55898.
- Phosphoenolpyruvate [cytosol] + D-glucitol [extracellular space] => Pyruvate [cytosol] + D-Sorbitol 6-phosphate [cytosol]. D sorbitol transport via PEPPyr PTS, encoded by unknown gene and ERR1022349.contigs.RAST.CDS.1269 and (ERR1022349.contigs.RAST.CDS.428 or ERR1022349.contigs.RAST.CDS.2058) and unknown genes. MetaNetX MNXR4785.
- H+ [extracellular space] + L-serine [extracellular space] <=> H+ [cytosol] + L-serine [cytosol]. L-serine reversible transport via proton symport, no gene assigned. MetaNetX MNXR104352.
- ATP [cytosol] + H2O [cytosol] + Siroheme [extracellular space] => ADP [cytosol] + H+ [cytosol] + phosphate [cytosol] + Siroheme [cytosol]. Siroheme transport via ABC system, no gene assigned.
- H+ [extracellular space] + sulfate [extracellular space] <=> H+ [cytosol] + sulfate [cytosol]. sulfate transport in via proton symport, encoded by ERR1022349.contigs.RAST.CDS.203. MetaNetX MNXR4870.
- ATP [cytosol] + H2O [cytosol] + Spermidine [extracellular space] => ADP [cytosol] + H+ [cytosol] + phosphate [cytosol] + Spermidine [cytosol]. spermidine transport via ABC system (EC 3.6.3.31), encoded by unknown gene and ERR1022349.contigs.RAST.CDS.1226 and ERR1022349.contigs.RAST.CDS.1224 and ERR1022349.contigs.RAST.CDS.1225 and unknown gene and ERR1022349.contigs.RAST.CDS.1227 and unknown gene. MetaNetX MNXR29075.
- ATP [cytosol] + H2O [cytosol] + Stachyose [extracellular space] => ADP [cytosol] + H+ [cytosol] + phosphate [cytosol] + Stachyose [cytosol]. stachyose transport via ABC system (import), no gene assigned.
- H+ [extracellular space] + Succinate [extracellular space] <=> H+ [cytosol] + Succinate [cytosol]. succinate transport via proton symport, no gene assigned. MetaNetX MNXR4949.
- Phosphoenolpyruvate [cytosol] + Sucrose [extracellular space] => Pyruvate [cytosol] + Sucrose 6-phosphate [cytosol]. sucrose transport via PEP:Pyr PTS (EC 2.7.1.69), encoded by unknown genes and (ERR1022349.contigs.RAST.CDS.428 or ERR1022349.contigs.RAST.CDS.2058) and ERR1022349.contigs.RAST.CDS.1269. MetaNetX MNXR4963.
- ATP [cytosol] + H2O [cytosol] + sulfoacetate [extracellular space] => ADP [cytosol] + H+ [cytosol] + phosphate [cytosol] + sulfoacetate [cytosol]. sulfoacetate transport via ABC system, encoded by unknown gene and ERR1022349.contigs.RAST.CDS.1377 and ERR1022349.contigs.RAST.CDS.1376. MetaNetX MNXR4964.
- ATP [cytosol] + H2O [cytosol] + Taurine [extracellular space] => ADP [cytosol] + H+ [cytosol] + phosphate [cytosol] + Taurine [cytosol]. taurine transport via ABC system (EC 3.6.3.36), encoded by ERR1022349.contigs.RAST.CDS.1377 and unknown gene and ERR1022349.contigs.RAST.CDS.1376. MetaNetX MNXR4988.
- H+ [cytosol] + Thiamin [extracellular space] <=> H+ [extracellular space] + Thiamin [cytosol]. Thiamine Transport in via Proton Antiport, no gene assigned. MetaNetX MNXR104829.
- Phosphoenolpyruvate [cytosol] + Trehalose [extracellular space] => Pyruvate [cytosol] + alpha,alpha-Trehalose 6-phosphate [cytosol]. trehalose transport via PEP:Pyr PTS (EC 2.7.1.69), encoded by unknown gene and ERR1022349.contigs.RAST.CDS.1269 and unknown gene and (ERR1022349.contigs.RAST.CDS.2058 or ERR1022349.contigs.RAST.CDS.428). MetaNetX MNXR5126.
- H+ [extracellular space] + L-tyrosine [extracellular space] <=> H+ [cytosol] + L-tyrosine [cytosol]. L-tyrosine reversible transport via proton symport, no gene assigned. MetaNetX MNXR5180.
- H+ [extracellular space] + uracil [extracellular space] => H+ [cytosol] + uracil [cytosol]. uracil transport in via proton symport, encoded by ERR1022349.contigs.RAST.CDS.3019.
- ATP [cytosol] + H2O [cytosol] + L-valine [extracellular space] => ADP [cytosol] + H+ [cytosol] + phosphate [cytosol] + L-valine [cytosol]. L-valine transport via ABC system, encoded by ERR1022349.contigs.RAST.CDS.2545 or ERR1022349.contigs.RAST.CDS.2547 or ERR1022349.contigs.RAST.CDS.2544 or ERR1022349.contigs.RAST.CDS.2546. MetaNetX MNXR5322.
- H+ [extracellular space] + Xanthine [extracellular space] => H+ [cytosol] + Xanthine [cytosol]. xanthine transport in via proton symport, encoded by ERR1022349.contigs.RAST.CDS.731 or ERR1022349.contigs.RAST.CDS.2532.
- ATP [cytosol] + H2O [cytosol] + Zinc [extracellular space] => ADP [cytosol] + H+ [cytosol] + phosphate [cytosol] + Zinc [cytosol]. zinc transport via ABC system (EC 3.6.3.5), encoded by ERR1022349.contigs.RAST.CDS.1422 and unknown genes. MetaNetX MNXR5385.
- L-glutamate [extracellular space] + Sodium [extracellular space] => L-glutamate [cytosol] + Sodium [cytosol]. Major Facilitator (Mfs) Tcdb:2.A.18.6.3, encoded by ERR1022349.contigs.RAST.CDS.68.
- Chloride [extracellular space] <=> Chloride [cytosol]. Major Facilitator(MFS) TCDB:2.A.1.14.6, no gene assigned. MetaNetX MNXR1218.
- ATP [cytosol] + Cu2+ [extracellular space] + H2O [cytosol] => ADP [cytosol] + Cu2+ [cytosol] + H+ [cytosol] + phosphate [cytosol]. Copper transport via ABC system (EC 3.6.3.4), encoded by ERR1022349.contigs.RAST.CDS.2271 or ERR1022349.contigs.RAST.CDS.1427 or ERR1022349.contigs.RAST.CDS.2019 or ERR1022349.contigs.RAST.CDS.2386. MetaNetX MNXR19990.
- ATP [cytosol] + Cu2+ [cytosol] + H2O [cytosol] => ADP [cytosol] + Cu2+ [extracellular space] + H+ [cytosol] + phosphate [cytosol]. Copper export via ATPase (EC 3.6.3, 3.6.3.4), encoded by ERR1022349.contigs.RAST.CDS.2271 or ERR1022349.contigs.RAST.CDS.1427 or ERR1022349.contigs.RAST.CDS.2386 or ERR1022349.contigs.RAST.CDS.2019. MetaNetX MNXR19990.
- potassium [extracellular space] <=> potassium [cytosol]. potassium transport via uniport reversible (facilitated diffusion), no gene assigned. MetaNetX MNXR3189.
- H+ [extracellular space] + potassium [cytosol] => H+ [cytosol] + potassium [extracellular space]. potassium proton antiporter irreversible, encoded by ERR1022349.contigs.RAST.CDS.776 or ERR1022349.contigs.RAST.CDS.175 or (ERR1022349.contigs.RAST.CDS.775 or ERR1022349.contigs.RAST.CDS.174).
- ATP [cytosol] + H2O [cytosol] + magnesium [extracellular space] => ADP [cytosol] + H+ [cytosol] + magnesium [cytosol] + phosphate [cytosol]. magnesium transport via ABC system (EC 3.6.3.2), no gene assigned. MetaNetX MNXR3513.
- magnesium [cytosol] <=> magnesium [extracellular space]. magnesium transport in/out via permease (no H+), encoded by ERR1022349.contigs.RAST.CDS.1306 or ERR1022349.contigs.RAST.CDS.2361. MetaNetX MNXR3516.
- ATP [cytosol] + H2O [cytosol] + D-ribose [cytosol] => ADP [cytosol] + H+ [cytosol] + phosphate [cytosol] + D-ribose [extracellular space]. D-ribose transport out via ABC system, encoded by unknown genes and ERR1022349.contigs.RAST.CDS.2827. MetaNetX MNXR69860.
- ATP [cytosol] + H2O [cytosol] + D-ribose [extracellular space] => ADP [cytosol] + H+ [cytosol] + phosphate [cytosol] + D-ribose [cytosol]. D-ribose transport via ABC system (EC 3.6.3.17), encoded by unknown genes and ERR1022349.contigs.RAST.CDS.2827. MetaNetX MNXR69860.